MapMan bin: Coenzyme metabolism > molybdenum cofactor biosynthesis > modification > molybdopterin sulfurase (ABA3)
Species: Oryza alta
Database: MapMan bin assignment (PLAZA 5.0)
Identifier: 7.1.4.1
Parent bin: Coenzyme metabolism > molybdenum cofactor biosynthesis > modification

Genes assigned to this bin (4):
GWHGAZTO040039, GWHGAZTO088812, GWHGAZTO088813, GWHGAZTO040038
